# Fatty acid biosynthesis - Herpetosiphon aurantiacus
KEGG pathway hau00061
Organism: Herpetosiphon aurantiacus (Prokaryotes > Bacteria > Chloroflexota > Herpetosiphon)
The steps and any description are KEGG's general ones. This genome's genes are matched to them by orthology.
Class: Metabolism > Lipid metabolism

Fatty acid biosynthesis, elongation (module M00083, complete in this genome):
1. Acetyl-[acyl-carrier protein] + Malonyl-[acyl-carrier protein] => Acetoacetyl-[acp]. Acetyl-[acyl-carrier protein] + Malonyl-[acyl-carrier protein] <=> Acetoacetyl-[acp] + CO2 + Acyl-carrier protein (R04355, EC 2.3.1.179). Catalysed by 3-oxoacyl-[acyl-carrier-protein] synthase II: Haur_1587, Haur_2370, Haur_4911.
2. Acetoacetyl-[acp] <=> (3R)-3-Hydroxybutanoyl-[acyl-carrier protein]. (3R)-3-Hydroxybutanoyl-[acyl-carrier protein] + NADP+ <=> Acetoacetyl-[acp] + NADPH + H+ (R04533, EC 1.1.1.100). Catalysed by 3-oxoacyl-[acyl-carrier protein] reductase: Haur_0746, Haur_0747, Haur_0748, Haur_1493, Haur_3157.
3. (3R)-3-Hydroxybutanoyl-[acyl-carrier protein] <=> But-2-enoyl-[acyl-carrier protein]. (3R)-3-Hydroxybutanoyl-[acyl-carrier protein] <=> But-2-enoyl-[acyl-carrier protein] + H2O (R04428, EC 4.2.1.59). Catalysed by 3-hydroxyacyl-[acyl-carrier-protein] dehydratase: Haur_2344.
4. But-2-enoyl-[acyl-carrier protein] <=> Butyryl-[acp]. Butyryl-[acp] + NAD+ <=> But-2-enoyl-[acyl-carrier protein] + NADH + H+ (R04429, EC 1.3.1.9). Catalysed by enoyl-[acyl-carrier protein] reductase I: Haur_3260. Alternatively: Butyryl-[acp] + NADP+ <=> But-2-enoyl-[acyl-carrier protein] + NADPH + H+ (R04430, EC 1.3.1.10). Catalysed by enoyl-[acyl-carrier protein] reductase I: Haur_3260.
5. Butyryl-[acp] + Malonyl-[acyl-carrier protein] => 3-Oxohexanoyl-[acp]. Butyryl-[acp] + Malonyl-[acyl-carrier protein] <=> 3-Oxohexanoyl-[acp] + CO2 + Acyl-carrier protein (R04952, EC 2.3.1.179). Catalysed by 3-oxoacyl-[acyl-carrier-protein] synthase II: Haur_1587, Haur_2370, Haur_4911.
6. 3-Oxohexanoyl-[acp] <=> (3R)-3-Hydroxyhexanoyl-[acyl-carrier protein]. (3R)-3-Hydroxyhexanoyl-[acyl-carrier protein] + NADP+ <=> 3-Oxohexanoyl-[acp] + NADPH + H+ (R04953, EC 1.1.1.100). Catalysed by 3-oxoacyl-[acyl-carrier protein] reductase: Haur_0746, Haur_0747, Haur_0748, Haur_1493, Haur_3157.
7. (3R)-3-Hydroxyhexanoyl-[acyl-carrier protein] <=> trans-Hex-2-enoyl-[acp]. (3R)-3-Hydroxyhexanoyl-[acyl-carrier protein] <=> trans-Hex-2-enoyl-[acp] + H2O (R04954, EC 4.2.1.59). Catalysed by 3-hydroxyacyl-[acyl-carrier-protein] dehydratase: Haur_2344.
8. trans-Hex-2-enoyl-[acp] <=> Hexanoyl-[acp]. Hexanoyl-[acp] + NAD+ <=> trans-Hex-2-enoyl-[acp] + NADH + H+ (R04955, EC 1.3.1.9). Catalysed by enoyl-[acyl-carrier protein] reductase I: Haur_3260. Alternatively: Hexanoyl-[acp] + NADP+ <=> trans-Hex-2-enoyl-[acp] + NADPH + H+ (R04956, EC 1.3.1.10). Catalysed by enoyl-[acyl-carrier protein] reductase I: Haur_3260.
9. Hexanoyl-[acp] + Malonyl-[acyl-carrier protein] => 3-Oxooctanoyl-[acp]. Hexanoyl-[acp] + Malonyl-[acyl-carrier protein] <=> 3-Oxooctanoyl-[acp] + CO2 + Acyl-carrier protein (R04957, EC 2.3.1.179). Catalysed by 3-oxoacyl-[acyl-carrier-protein] synthase II: Haur_1587, Haur_2370, Haur_4911.
10. 3-Oxooctanoyl-[acp] <=> (3R)-3-Hydroxyoctanoyl-[acyl-carrier protein]. (3R)-3-Hydroxyoctanoyl-[acyl-carrier protein] + NADP+ <=> 3-Oxooctanoyl-[acp] + NADPH + H+ (R04536, EC 1.1.1.100). Catalysed by 3-oxoacyl-[acyl-carrier protein] reductase: Haur_0746, Haur_0747, Haur_0748, Haur_1493, Haur_3157.
11. (3R)-3-Hydroxyoctanoyl-[acyl-carrier protein] <=> trans-Oct-2-enoyl-[acp]. (3R)-3-Hydroxyoctanoyl-[acyl-carrier protein] <=> trans-Oct-2-enoyl-[acp] + H2O (R04537, EC 4.2.1.59). Catalysed by 3-hydroxyacyl-[acyl-carrier-protein] dehydratase: Haur_2344.
12. trans-Oct-2-enoyl-[acp] <=> Octanoyl-[acp]. Octanoyl-[acp] + NAD+ <=> trans-Oct-2-enoyl-[acp] + NADH + H+ (R04958, EC 1.3.1.9). Catalysed by enoyl-[acyl-carrier protein] reductase I: Haur_3260. Alternatively: Octanoyl-[acp] + NADP+ <=> trans-Oct-2-enoyl-[acp] + NADPH + H+ (R04959, EC 1.3.1.10). Catalysed by enoyl-[acyl-carrier protein] reductase I: Haur_3260.
13. Octanoyl-[acp] + Malonyl-[acyl-carrier protein] => 3-Oxodecanoyl-[acp]. Octanoyl-[acp] + Malonyl-[acyl-carrier protein] <=> 3-Oxodecanoyl-[acp] + CO2 + Acyl-carrier protein (R04960, EC 2.3.1.179). Catalysed by 3-oxoacyl-[acyl-carrier-protein] synthase II: Haur_1587, Haur_2370, Haur_4911.
14. 3-Oxodecanoyl-[acp] <=> (3R)-3-Hydroxydecanoyl-[acyl-carrier protein]. (3R)-3-Hydroxydecanoyl-[acyl-carrier protein] + NADP+ <=> 3-Oxodecanoyl-[acp] + NADPH (R04534, EC 1.1.1.100). Catalysed by 3-oxoacyl-[acyl-carrier protein] reductase: Haur_0746, Haur_0747, Haur_0748, Haur_1493, Haur_3157.
15. (3R)-3-Hydroxydecanoyl-[acyl-carrier protein] <=> trans-Dec-2-enoyl-[acp]. (3R)-3-Hydroxydecanoyl-[acyl-carrier protein] <=> trans-Dec-2-enoyl-[acp] + H2O (R04535, EC 4.2.1.59). Catalysed by 3-hydroxyacyl-[acyl-carrier-protein] dehydratase: Haur_2344.
16. trans-Dec-2-enoyl-[acp] <=> Decanoyl-[acp]. Decanoyl-[acp] + NAD+ <=> trans-Dec-2-enoyl-[acp] + NADH + H+ (R04961, EC 1.3.1.9). Catalysed by enoyl-[acyl-carrier protein] reductase I: Haur_3260. Alternatively: Decanoyl-[acp] + NADP+ <=> trans-Dec-2-enoyl-[acp] + NADPH + H+ (R04962, EC 1.3.1.10). Catalysed by enoyl-[acyl-carrier protein] reductase I: Haur_3260.
17. Decanoyl-[acp] + Malonyl-[acyl-carrier protein] => 3-Oxododecanoyl-[acp]. Decanoyl-[acp] + Malonyl-[acyl-carrier protein] <=> 3-Oxododecanoyl-[acp] + CO2 + Acyl-carrier protein (R04963, EC 2.3.1.179). Catalysed by 3-oxoacyl-[acyl-carrier-protein] synthase II: Haur_1587, Haur_2370, Haur_4911.
18. 3-Oxododecanoyl-[acp] <=> (3R)-3-Hydroxydodecanoyl-[acyl-carrier protein]. (3R)-3-Hydroxydodecanoyl-[acyl-carrier protein] + NADP+ <=> 3-Oxododecanoyl-[acp] + NADPH + H+ (R04964, EC 1.1.1.100). Catalysed by 3-oxoacyl-[acyl-carrier protein] reductase: Haur_0746, Haur_0747, Haur_0748, Haur_1493, Haur_3157.
19. (3R)-3-Hydroxydodecanoyl-[acyl-carrier protein] <=> trans-Dodec-2-enoyl-[acp]. (3R)-3-Hydroxydodecanoyl-[acyl-carrier protein] <=> trans-Dodec-2-enoyl-[acp] + H2O (R04965, EC 4.2.1.59). Catalysed by 3-hydroxyacyl-[acyl-carrier-protein] dehydratase: Haur_2344.
20. trans-Dodec-2-enoyl-[acp] <=> Dodecanoyl-[acyl-carrier protein]. Dodecanoyl-[acyl-carrier protein] + NAD+ <=> trans-Dodec-2-enoyl-[acp] + NADH + H+ (R04724, EC 1.3.1.9). Catalysed by enoyl-[acyl-carrier protein] reductase I: Haur_3260. Alternatively: Dodecanoyl-[acyl-carrier protein] + NADP+ <=> trans-Dodec-2-enoyl-[acp] + NADPH + H+ (R04725, EC 1.3.1.10). Catalysed by enoyl-[acyl-carrier protein] reductase I: Haur_3260.
21. Dodecanoyl-[acyl-carrier protein] + Malonyl-[acyl-carrier protein] => 3-Oxotetradecanoyl-[acp]. Dodecanoyl-[acyl-carrier protein] + Malonyl-[acyl-carrier protein] <=> 3-Oxotetradecanoyl-[acp] + CO2 + Acyl-carrier protein (R04726, EC 2.3.1.179). Catalysed by 3-oxoacyl-[acyl-carrier-protein] synthase II: Haur_1587, Haur_2370, Haur_4911.
22. 3-Oxotetradecanoyl-[acp] <=> (3R)-3-Hydroxytetradecanoyl-[acyl-carrier protein]. (3R)-3-Hydroxytetradecanoyl-[acyl-carrier protein] + NADP+ <=> 3-Oxotetradecanoyl-[acp] + NADPH + H+ (R04566, EC 1.1.1.100). Catalysed by 3-oxoacyl-[acyl-carrier protein] reductase: Haur_0746, Haur_0747, Haur_0748, Haur_1493, Haur_3157.
23. (3R)-3-Hydroxytetradecanoyl-[acyl-carrier protein] <=> trans-Tetradec-2-enoyl-[acp]. (3R)-3-Hydroxytetradecanoyl-[acyl-carrier protein] <=> trans-Tetradec-2-enoyl-[acp] + H2O (R04568, EC 4.2.1.59). Catalysed by 3-hydroxyacyl-[acyl-carrier-protein] dehydratase: Haur_2344.
24. trans-Tetradec-2-enoyl-[acp] <=> Tetradecanoyl-[acp]. Tetradecanoyl-[acp] + NAD+ <=> trans-Tetradec-2-enoyl-[acp] + NADH + H+ (R04966, EC 1.3.1.9). Catalysed by enoyl-[acyl-carrier protein] reductase I: Haur_3260. Alternatively: Tetradecanoyl-[acp] + NADP+ <=> trans-Tetradec-2-enoyl-[acp] + NADPH + H+ (R04967, EC 1.3.1.10). Catalysed by enoyl-[acyl-carrier protein] reductase I: Haur_3260.
25. Tetradecanoyl-[acp] + Malonyl-[acyl-carrier protein] => 3-Oxohexadecanoyl-[acp]. Tetradecanoyl-[acp] + Malonyl-[acyl-carrier protein] <=> 3-Oxohexadecanoyl-[acp] + CO2 + Acyl-carrier protein (R04968, EC 2.3.1.179). Catalysed by 3-oxoacyl-[acyl-carrier-protein] synthase II: Haur_1587, Haur_2370, Haur_4911.
26. 3-Oxohexadecanoyl-[acp] <=> (3R)-3-Hydroxypalmitoyl-[acyl-carrier protein]. (3R)-3-Hydroxypalmitoyl-[acyl-carrier protein] + NADP+ <=> 3-Oxohexadecanoyl-[acp] + NADPH + H+ (R04543, EC 1.1.1.100). Catalysed by 3-oxoacyl-[acyl-carrier protein] reductase: Haur_0746, Haur_0747, Haur_0748, Haur_1493, Haur_3157.
27. (3R)-3-Hydroxypalmitoyl-[acyl-carrier protein] <=> trans-Hexadec-2-enoyl-[acp]. (3R)-3-Hydroxypalmitoyl-[acyl-carrier protein] <=> trans-Hexadec-2-enoyl-[acp] + H2O (R04544, EC 4.2.1.59). Catalysed by 3-hydroxyacyl-[acyl-carrier-protein] dehydratase: Haur_2344.
28. trans-Hexadec-2-enoyl-[acp] <=> Hexadecanoyl-[acp]. Hexadecanoyl-[acp] + NAD+ <=> trans-Hexadec-2-enoyl-[acp] + NADH + H+ (R04969, EC 1.3.1.9). Catalysed by enoyl-[acyl-carrier protein] reductase I: Haur_3260. Alternatively: Hexadecanoyl-[acp] + NADP+ <=> trans-Hexadec-2-enoyl-[acp] + NADPH + H+ (R04970, EC 1.3.1.10). Catalysed by enoyl-[acyl-carrier protein] reductase I: Haur_3260.

Fatty acid biosynthesis, initiation (module M00082, complete in this genome):
1. Acetyl-CoA <=> Malonyl-CoA. ATP + Acetyl-CoA + HCO3- <=> ADP + Orthophosphate + Malonyl-CoA (R00742, EC 6.4.1.2). Catalysed by acetyl-CoA carboxylase, biotin carboxylase subunit: Haur_0749; acetyl-CoA carboxylase carboxyl transferase subunit alpha: Haur_3538; acetyl-CoA carboxylase carboxyl transferase subunit beta: Haur_3537; acetyl-CoA carboxylase biotin carboxyl carrier protein: Haur_4727; acetyl-CoA/propionyl-CoA/long-chain acyl-CoA carboxylase, biotin carboxylase, biotin carboxyl carrier protein: Haur_4207.
2. Malonyl-CoA => Malonyl-[acyl-carrier protein]. Malonyl-CoA + Acyl-carrier protein <=> CoA + Malonyl-[acyl-carrier protein] (R01626, EC 2.3.1.39). Catalysed by [acyl-carrier-protein] S-malonyltransferase: Haur_0745.
3. From the substrate of step 1: Acetyl-CoA => Acetyl-[acyl-carrier protein]. Reaction R01624. No gene is listed for this step.
4. Acetyl-[acyl-carrier protein] + Malonyl-[acyl-carrier protein] => Acetoacetyl-[acp]. Reaction R04355 (Haur_1587, Haur_2370, Haur_4911), as in step 1 of module M00083.
  Alternative to steps 3-4: Acetyl-CoA + Malonyl-[acyl-carrier protein] => Acetoacetyl-[acp]. Acetyl-CoA + Malonyl-[acyl-carrier protein] <=> Acetoacetyl-[acp] + CoA + CO2 (R10707, EC 2.3.1.180). Catalysed by 3-oxoacyl-[acyl-carrier-protein] synthase III: Haur_0372, Haur_0744, Haur_3799.

Further reactions:
  Hexadecanoic acid => Palmitoyl-CoA. ATP + Hexadecanoic acid + CoA <=> AMP + Palmitoyl-CoA + Diphosphate (R01280, EC 6.2.1.3). Catalysed by long-chain-fatty-acid---CoA ligase: Haur_1692, Haur_1884, Haur_2407, Haur_3729, Haur_3958, Haur_4238, Haur_4351.
  Acyl-[acyl-carrier protein] + Malonyl-[acyl-carrier protein] => 3-Oxoacyl-[acyl-carrier protein]. Acyl-[acyl-carrier protein] + Malonyl-[acyl-carrier protein] <=> 3-Oxoacyl-[acyl-carrier protein] + CO2 + Acyl-carrier protein (R02768, EC 2.3.1.179). Catalysed by 3-oxoacyl-[acyl-carrier-protein] synthase II: Haur_1587, Haur_2370, Haur_4911.
  3-Oxoacyl-[acyl-carrier protein] <=> (3R)-3-Hydroxyacyl-[acyl-carrier protein]. (3R)-3-Hydroxyacyl-[acyl-carrier protein] + NADP+ <=> 3-Oxoacyl-[acyl-carrier protein] + NADPH + H+ (R02767, EC 1.1.1.100). Catalysed by 3-oxoacyl-[acyl-carrier protein] reductase: Haur_0746, Haur_0747, Haur_0748, Haur_1493, Haur_3157.
  (3R)-3-Hydroxyacyl-[acyl-carrier protein] <=> trans-2,3-Dehydroacyl-[acyl-carrier protein]. (3R)-3-Hydroxyacyl-[acyl-carrier protein] <=> trans-2,3-Dehydroacyl-[acyl-carrier protein] + H2O (R10208, EC 4.2.1.59). Catalysed by 3-hydroxyacyl-[acyl-carrier-protein] dehydratase: Haur_2344.
  trans-2,3-Dehydroacyl-[acyl-carrier protein] <=> Acyl-[acyl-carrier protein]. Acyl-[acyl-carrier protein] + NAD+ <=> trans-2,3-Dehydroacyl-[acyl-carrier protein] + NADH + H+ (R01403, EC 1.3.1.9). Catalysed by enoyl-[acyl-carrier protein] reductase I: Haur_3260.
  trans-2,3-Dehydroacyl-[acyl-carrier protein] <=> Acyl-[acyl-carrier protein]. Acyl-[acyl-carrier protein] + NADP+ <=> trans-2,3-Dehydroacyl-[acyl-carrier protein] + NADPH + H+ (R01404, EC 1.3.1.10). Catalysed by enoyl-[acyl-carrier protein] reductase I: Haur_3260.
  Hexadecanoyl-[acp] + Malonyl-[acyl-carrier protein] => 3-Oxostearoyl-[acp]. Hexadecanoyl-[acp] + Malonyl-[acyl-carrier protein] <=> 3-Oxostearoyl-[acp] + Acyl-carrier protein + CO2 (R07762, EC 2.3.1.179). Catalysed by 3-oxoacyl-[acyl-carrier-protein] synthase II: Haur_1587, Haur_2370, Haur_4911.
  3-Oxostearoyl-[acp] <=> (3R)-3-Hydroxyoctadecanoyl-[acyl-carrier protein]. 3-Oxostearoyl-[acp] + NADPH + H+ <=> (3R)-3-Hydroxyoctadecanoyl-[acyl-carrier protein] + NADP+ (R07763, EC 1.1.1.100). Catalysed by 3-oxoacyl-[acyl-carrier protein] reductase: Haur_0746, Haur_0747, Haur_0748, Haur_1493, Haur_3157.
  (3R)-3-Hydroxyoctadecanoyl-[acyl-carrier protein] <=> (2E)-Octadecenoyl-[acp]. (3R)-3-Hydroxyoctadecanoyl-[acyl-carrier protein] <=> (2E)-Octadecenoyl-[acp] + H2O (R07764, EC 2.3.1.-, 4.2.1.-). Catalysed by 3-hydroxyacyl-[acyl-carrier-protein] dehydratase: Haur_2344.
  (2E)-Octadecenoyl-[acp] <=> Octadecanoyl-[acyl-carrier protein]. (2E)-Octadecenoyl-[acp] + NADH + H+ <=> Octadecanoyl-[acyl-carrier protein] + NAD+ (R07765, EC 1.3.1.9). Catalysed by enoyl-[acyl-carrier protein] reductase I: Haur_3260.
  Octadecanoyl-[acyl-carrier protein] => Oleoyl-[acyl-carrier protein]. Octadecanoyl-[acyl-carrier protein] + 2 Reduced ferredoxin + Oxygen + 2 H+ <=> Oleoyl-[acyl-carrier protein] + 2 Oxidized ferredoxin + 2 H2O (R03370, EC 1.14.19.2). Catalysed by acyl-[acyl-carrier protein] desaturase: Haur_0733.
  Hexadecanoyl-[acp] => Hexadecenoyl-[acyl-carrier protein]. Hexadecanoyl-[acp] + 2 Reduced ferredoxin + Oxygen + 2 H+ <=> Hexadecenoyl-[acyl-carrier protein] + 2 Oxidized ferredoxin + 2 H2O (R08161, EC 1.14.19.2). Catalysed by acyl-[acyl-carrier protein] desaturase: Haur_0733.
  Long-chain fatty acid => Long-chain acyl-CoA. ATP + Long-chain fatty acid + CoA <=> AMP + Diphosphate + Long-chain acyl-CoA (R00390, EC 6.2.1.3). Catalysed by long-chain-fatty-acid---CoA ligase: Haur_1692, Haur_1884, Haur_2407, Haur_3729, Haur_3958, Haur_4238, Haur_4351.

Other genes on the map:
  Haur_0752: acyl carrier protein [K02078]

Modules complete in this genome:
  beta-Oxidation, acyl-CoA synthesis (M00086)
  Fatty acid biosynthesis, initiation (M00082)
  Fatty acid biosynthesis, elongation (M00083)
